Organism: Legionella adelaidensis. Proteins placed by automatic annotation (unreviewed entries).

Sub-pathway: UDP-N-acetyl-alpha-D-glucosamine from N-acetyl-alpha-D-glucosamine 1-phosphate
Step 1 of 1: UDP-N-acetylglucosamine diphosphorylase (EC 2.7.7.23); glucosamine-1-phosphate N-acetyltransferase (EC 2.3.1.157). Genes: glmU (Lade_2123, A0A0W0R1C1)
  N-acetyl-alpha-D-glucosamine 1-phosphate + UTP + H(+) = UDP-N-acetyl-alpha-D-glucosamine + diphosphate [RHEA:13509]
  alpha-D-glucosamine 1-phosphate + acetyl-CoA = N-acetyl-alpha-D-glucosamine 1-phosphate + CoA + H(+) [RHEA:13725]

Pathway: UDP-N-acetyl-alpha-D-glucosamine biosynthesis (nucleotide-sugar biosynthesis) in Legionella adelaidensis.
